# Coenzyme metabolism > tetrapyrrol biosynthesis > protoporphyrin IX formation > coproporphyrinogen III oxidase activities

Organism: Selaginella moellendorffii
Source: MapMan bin assignment (PLAZA 5.0)

Coenzyme metabolism > tetrapyrrol biosynthesis > protoporphyrin IX formation > coproporphyrinogen III oxidase activities > oxygen-dependent coproporphyrinogen III oxidase (HemF) (1):
SMO354G0013

Coenzyme metabolism > tetrapyrrol biosynthesis > protoporphyrin IX formation > coproporphyrinogen III oxidase activities > oxygen-independent coproporphyrinogen III oxidase (HemN) (1):
SMO364G0036

Identifier: 7.12.4.2
Parent bin: Coenzyme metabolism > tetrapyrrol biosynthesis > protoporphyrin IX formation
Child terms with annotated genes: Coenzyme metabolism > tetrapyrrol biosynthesis > protoporphyrin IX formation > coproporphyrinogen III oxidase activities > oxygen-dependent coproporphyrinogen III oxidase (HemF) (1); Coenzyme metabolism > tetrapyrrol biosynthesis > protoporphyrin IX formation > coproporphyrinogen III oxidase activities > oxygen-independent coproporphyrinogen III oxidase (HemN) (1)
